Organism: Macrococcoides canis. Proteins placed by automatic annotation (unreviewed entries).

Member: molybdopterin molybdotransferase (EC 2.10.1.1). Genes: moeA (MCCS_02650, A0A1W7A8W1)
  adenylyl-molybdopterin + molybdate = Mo-molybdopterin + AMP + H(+) [RHEA:35047]
Member: GTP 3',8-cyclase (EC 4.1.99.22). Genes: moaA (MCCS_02700, A0A1W7A8J5)
  GTP + AH2 + S-adenosyl-L-methionine = (8S)-3',8-cyclo-7,8-dihydroguanosine 5'-triphosphate + 5'-deoxyadenosine + L-methionine + A + H(+) [RHEA:49576]
Member: cyclic pyranopterin monophosphate synthase (EC 4.6.1.17). Genes: moaC (MCCS_02640, A0A1W7A8G5)
  (8S)-3',8-cyclo-7,8-dihydroguanosine 5'-triphosphate = cyclic pyranopterin phosphate + diphosphate [RHEA:49580]
Other members. Genes: moaB (MCCS_02630, A0A1W7A8I4), moaD (MCCS_02680, A0A1W7A8J6)

Pathway: molybdopterin biosynthesis (cofactor biosynthesis) in Macrococcoides canis.
